# External stimuli response > salinity

Organism: Eucalyptus grandis
Source: MapMan bin assignment (PLAZA 5.0)

External stimuli response > salinity > SOS (Salt Overly Sensitive) signalling pathway (15):
- LOC104436294 (calcineurin B-like protein 9)
- Eucgr.C03043
- LOC104424509 (calcineurin B-like protein 4)
- LOC120285855 (calcineurin B-like protein 4)
- LOC104437728 (calcineurin B-like protein 4)
- LOC104448049 (CBL-interacting serine/threonine-protein kinase 8)
- LOC104436794 (CBL-interacting serine/threonine-protein kinase 24)
- LOC104438545 (CBL-interacting serine/threonine-protein kinase 24)
- LOC104441667 (calcineurin B-like protein 7)
- LOC104449691 (pyridoxal kinase)
- LOC104453621 (sodium/hydrogen exchanger 8)
- LOC104449960 (calcineurin B-like protein 9)
- LOC120285856 (calcineurin B-like protein 4)
- LOC104432738 (fasciclin-like arabinogalactan protein 4)
- LOC104432996 (sodium/hydrogen exchanger 8)

External stimuli response > salinity > gibberellin-abscisic acid signalling pathways crosstalk (4):
- LOC104425201 (probable E3 ubiquitin-protein ligase XERICO)
- LOC104438490 (DELLA protein GAI)
- LOC104453691 (DELLA protein GAIP-B)
- LOC104422156 (DELLA protein GAI)

Identifier: 26.6
Parent bin: External stimuli response
Child terms with annotated genes: External stimuli response > salinity > SOS (Salt Overly Sensitive) signalling pathway (15); External stimuli response > salinity > gibberellin-abscisic acid signalling pathways crosstalk (4)
